Pathway: Butanoate metabolism - Seriola lalandi dorsalis (Yellowtail amberjack)
KEGG pathway slal00650
Organism: Seriola lalandi dorsalis (Yellowtail amberjack) (Eukaryotes > Animals > Fishes > other Teleostei)
Genes are placed on KEGG's reference pathway by orthology. The organism may not use every step.
Class: Metabolism > Carbohydrate metabolism

GABA (gamma-Aminobutyrate) shunt (module M00027, complete in this genome)
Step 1: L-Glutamate => 4-Aminobutanoate. L-Glutamate <=> 4-Aminobutanoate + CO2 (R00261, EC 4.1.1.15). Catalysed by glutamate decarboxylase: 111646408, gad1 (111653051), gad1b (111666548), gad2 (111673653).
Step 2: 4-Aminobutanoate <=> Succinate semialdehyde. 4-Aminobutanoate + 2-Oxoglutarate <=> Succinate semialdehyde + L-Glutamate (R01648, EC 2.6.1.19). Catalysed by 4-aminobutyrate aminotransferase / (S)-3-amino-2-methylpropionate transaminase: abat (111647656).
Step 3: Succinate semialdehyde => Succinate. Succinate semialdehyde + NAD+ + H2O <=> Succinate + NADH + H+ (R00713, EC 1.2.1.24). Catalysed by succinate-semialdehyde dehydrogenase: aldh5a1 (111657428).

Ketone body biosynthesis, acetyl-CoA => acetoacetate/3-hydroxybutyrate/acetone (module M00088, partly present)
Step 1: Acetyl-CoA <=> Acetoacetyl-CoA. 2 Acetyl-CoA <=> CoA + Acetoacetyl-CoA (R00238, EC 2.3.1.9). Catalysed by acetyl-CoA C-acetyltransferase: acat2 (111650543), acat1 (111663518).
Step 2: Acetoacetyl-CoA + Acetyl-CoA => (S)-3-Hydroxy-3-methylglutaryl-CoA. (S)-3-Hydroxy-3-methylglutaryl-CoA + CoA <=> Acetyl-CoA + H2O + Acetoacetyl-CoA (R01978, EC 2.3.3.10). Catalysed by hydroxymethylglutaryl-CoA synthase: hmgcs1 (111659632).
Step 3: (S)-3-Hydroxy-3-methylglutaryl-CoA => Acetoacetate + Acetyl-CoA. (S)-3-Hydroxy-3-methylglutaryl-CoA <=> Acetyl-CoA + Acetoacetate (R01360, EC 4.1.3.4). Catalysed by hydroxymethylglutaryl-CoA lyase: hmgcl (111650078), hmgcll1 (111656676).
Step 4: Acetoacetate <=> (R)-3-Hydroxybutanoate. (R)-3-Hydroxybutanoate + NAD+ <=> Acetoacetate + NADH + H+ (R01361, EC 1.1.1.30). Catalysed by 3-hydroxybutyrate dehydrogenase: bdh1 (111656252).
Step 5: From the product of step 3: Acetoacetate => Acetone. Reaction R01366. No gene is listed for this step.

Further reactions
* Acetoacetate <=> Acetoacetyl-CoA. Succinyl-CoA + Acetoacetate <=> Succinate + Acetoacetyl-CoA (R00410, EC 2.8.3.5). Catalysed by 3-oxoacid CoA-transferase: oxct1a (111645119).
* Acetoacetate => Acetoacetyl-CoA. ATP + Acetoacetate + CoA <=> AMP + Diphosphate + Acetoacetyl-CoA (R01357, EC 6.2.1.16). Catalysed by acetoacetyl-CoA synthetase: aacs (111665982).
* Butanoyl-CoA => Crotonoyl-CoA. Butanoyl-CoA + FAD <=> FADH2 + Crotonoyl-CoA (R01175, EC 1.3.8.1). Catalysed by butyryl-CoA dehydrogenase: acads (111664707).
* Crotonoyl-CoA <=> (S)-3-Hydroxybutanoyl-CoA. (S)-3-Hydroxybutanoyl-CoA <=> Crotonoyl-CoA + H2O (R03026, EC 4.2.1.17). Catalysed by enoyl-CoA hydratase: echs1 (111658168); enoyl-CoA hydratase / 3-hydroxyacyl-CoA dehydrogenase / 3,2-trans-enoyl-CoA isomerase: ehhadh (111651262); enoyl-CoA hydratase / long-chain 3-hydroxyacyl-CoA dehydrogenase: hadhab (111673117).
* (S)-3-Hydroxybutanoyl-CoA <=> Acetoacetyl-CoA. (S)-3-Hydroxybutanoyl-CoA + NAD+ <=> Acetoacetyl-CoA + NADH + H+ (R01975, EC 1.1.1.35). Catalysed by 3-hydroxyacyl-CoA dehydrogenase: hadh (111671175); enoyl-CoA hydratase / 3-hydroxyacyl-CoA dehydrogenase / 3,2-trans-enoyl-CoA isomerase: ehhadh.
* 2-Oxoglutarate => 2-Hydroxyglutarate. 2-Hydroxyglutarate + FAD <=> 2-Oxoglutarate + FADH2 (R03534, EC 1.1.99.2). Catalysed by 2-hydroxyglutarate dehydrogenase: l2hgdh (111665849).

Modules complete in this genome
* GABA (gamma-Aminobutyrate) shunt (M00027)
